Polypeptide chain elongation in Nocardioides silvaticus

Class: Protein biosynthesis. Proteins placed by automatic annotation (unreviewed entries).

Other members. Genes: efp (DJ010_10295, A0A316TEG6)
